Organism: Dioscorea rotundata
Source: DrotundataCyc enzyme list, placed on PMN pathways by enzyme name (computationally predicted pathway/genome database)

Reactions in order:
1. 5-phospho-α-D-ribose 1-diphosphate + uracil => diphosphate + UMP (EC 2.4.2.9)
   enzyme: uracil phosphoribosyltransferase, encoded by DRNTG_08952, DRNTG_00048, DRNTG_15967, DRNTG_25007, DRNTG_27484, DRNTG_27485

Genes (6): DRNTG_08952, DRNTG_00048, DRNTG_15967, DRNTG_25007, DRNTG_27484, DRNTG_27485

This is the pathway pyrimidine nucleobases salvage I

Identifier: PWY-7183
Synonyms: uracil salvage
Pathway class: Pyrimidine Nucleotide Salvage
Part of: superpathway of pyrimidine ribonucleosides salvage; superpathway of pyrimidine nucleobases salvage
Linked pathways: UMP -> UTP and CTP de novo biosynthesis
Evidence in the reference record: experimental

Summary (from the reference record of this pathway):
General Background The essential ribonucleoside triphosphates (UTP and CTP) can be synthesized either de novo (see superpathway of pyrimidine ribonucleotides de novo biosynthesis) or by utilizing free pyrimidine bases (uracil and cytosine) or their nucleosides (uridine and cytidine) by importing them from the environment. Both free bases and nucleosides can be imported into the cell by specialized transporters [PMID 8982282, 22616996, 22857534]. On the other hand, nucleotides (which are phosphorylated) can not be imported due to their negative charge, and thus can not be salvaged from the environment. Salvage is very important for many types of organisms and cells. Studies with the plant Arabidopsis thaliana showed that uracil salvage is necessary for early development [PMID 19563437] and that uridine salvage plays a crucial role in photoassimilate allocation and partioning [PMID 21828290]. The inability to salvage uracil caused a light-dependent dramatic pale-green to albino phenotype, dwarfism and the inability to produce viable progeny in loss-of-function mutants [PMID 19563437]. In mammals it is generally accepted that only the liver and kidney maintain de novo pyrimidine and purine synthesis, and supply other tissues and organs, including the brain, with pyrimidine nucleosides (mainly uridine) and purine nucleosides and bases for nucleotide synthesis [PMID 11782482, 15772079, 16769123]. Any of the pyrimidine bases and pyrimidine nucleosides can in theory serve as a total source of pyrimidine for ribonucleoside triphosphates biosynthesis (and subsequently for deoxyribonucleoside triphosphates synthesis). It is well documented that yeast prefer to salvage nucleobases, while animals prefer the salvage of nucleosides. About This Pathway The key enzyme in the salvage of the pyrimidine nucleobase uracil is uracil phosphoribosyltransferase (UPRT) (EC 2.4.2.9), which transfers a phosphoribosyl group from 5-phospho-α-D-ribose 1-diphosphate (PRPP) to uracil, generating UMP in a single step. The enzyme is found in archaea, bacteria, lower eukaryotes and plants [PMID 16660311, 216696, 2189783, 8856065, 11773618, 14658380]. This pathway was shown to be the major route for uracil salvage in potato tubers [PMID 12244448]. Mammals lack the enzyme, and thereby are unable to perform the one-step salvage of uracil [PMID 15685165] and are limited to recycling pyrimidine nucleosides via uridine kinases (see pyrimidine ribonucleosides salvage I). Some archaea, bacteria and lower eukaryotes that possess the enzyme cytosine deaminase (EC 3.5.4.1) are also able to salvage exogenously supplied cytosine by converting it to uracil (see pyrimidine nucleobases salvage II).
